# Protein translocation > chloroplast > outer envelope insertion system > chaperone (AKR2)

Organism: Aquilegia oxysepala
Source: MapMan bin assignment (PLAZA 5.0)

Genes assigned to this bin (2):
- Aqoxy3G01889
- Aqoxy3G01890

Identifier: 23.1.1.1
Parent bin: Protein translocation > chloroplast > outer envelope insertion system
